One subsystem of Corynebacterium-Pseudopelargi (paromita98/RECONSTRUCTION-OF-GENOME-SCALE-METABOLIC-MODEL), a genome-scale metabolic model of Corynebacterium pseudopelargi: 33 reactions and 12 genes.

reaction | equation | compartment | EC | gene rule | PMID
ATP:NAD+ 2'-phosphotransferase | ATP + NAD -> H+ + ADP + NADP | cytosol | 2.7.1.23 | NZ_CP033898_1_1298153_1297260 | -
ATP:NADH 2'-phosphotransferase | ATP + NADH -> H+ + ADP + NADPH | cytosol | 2.7.1.86, 2.7.1.96 | NZ_CP033898_1_1298096_1297260 | -
2,5-dioxopentanoate:NADP+ 5-oxidoreductase | H2O + NADP + 2,5-Dioxopentanoate <-> 2 H+ + 2-Oxoglutarate + NADPH | cytosol | 1.2.1.26 | NZ_CP033898_1_149869_148412 or NZ_CP033898_1_1668525_1667101 or NZ_CP033898_1_1733882_1732407 or NZ_CP033898_1_1740714_1742144 | -
Acetaldehyde:NAD+ oxidoreductase | H2O + NAD + Acetaldehyde -> 2 H+ + NADH + Acetate | cytosol | 1.2.1.5 | NZ_CP033898_1_149869_148412 or NZ_CP033898_1_1668525_1667101 or NZ_CP033898_1_1733882_1732407 or NZ_CP033898_1_1740714_1742144 | -
Acetaldehyde:NADP+ oxidoreductase | H2O + NADP + Acetaldehyde -> 2 H+ + NADPH + Acetate | cytosol | 1.2.1.5 | NZ_CP033898_1_149872_148388 or NZ_CP033898_1_1668525_1667101 or NZ_CP033898_1_1733882_1732407 or NZ_CP033898_1_1740714_1742144 | -
3-aminopropanal:NAD+ oxidoreductase | 2 H+ + NADH + beta-Alanine <-> H2O + NAD + 3-Aminopropanal | cytosol | 1.2.1.5 | NZ_CP033898_1_149869_148412 or NZ_CP033898_1_1668525_1667101 or NZ_CP033898_1_1733882_1732407 or NZ_CP033898_1_1740714_1742144 | -
D-Glyceraldehyde:NAD+ oxidoreductase | H2O + NAD + D-Glyceraldehyde -> 2 H+ + NADH + Glycerate | cytosol | 1.2.1.3, 1.1.1.70 | NZ_CP033898_1_149869_148412 or NZ_CP033898_1_1668525_1667101 or NZ_CP033898_1_1733882_1732407 or NZ_CP033898_1_1740714_1742144 | -
4-Aminobutyraldehyde:NAD+ oxidoreductase | H2O + NADP + 4-Aminobutanal -> 2 H+ + NADPH + GABA | cytosol | 1.2.1.3, 1.1.1.70 | NZ_CP033898_1_149869_148412 or NZ_CP033898_1_1668525_1667101 or NZ_CP033898_1_1733882_1732407 or NZ_CP033898_1_1740714_1742144 | -
4-aminobutanal:NAD+ 1-oxidoreductase | H2O + NAD + 4-Aminobutanal -> 2 H+ + NADH + GABA | cytosol | 1.2.1.3, 1.1.1.70 | NZ_CP033898_1_149869_148412 or NZ_CP033898_1_1668525_1667101 or NZ_CP033898_1_1733882_1732407 or NZ_CP033898_1_1740714_1742144 | -
Indole-3-acetaldehyde:NAD+ oxidoreductase | H2O + NAD + Indoleacetaldehyde <-> 2 H+ + NADH + Indoleacetate | cytosol | 1.2.1.3, 1.1.1.70 | NZ_CP033898_1_149869_148412 or NZ_CP033898_1_1668525_1667101 or NZ_CP033898_1_1733882_1732407 or NZ_CP033898_1_1740714_1742144 | -
2-Propyn-1-al:NAD+ oxidoreductase | H2O + NAD + 2-Propyn-1-al <-> 2 H+ + NADH + Propynoate | cytosol | 1.2.1.3, 1.1.1.70 | NZ_CP033898_1_149869_148412 or NZ_CP033898_1_1668525_1667101 or NZ_CP033898_1_1733882_1732407 or NZ_CP033898_1_1740714_1742144 | -
D-Glucuronolactone:NAD+ oxidoreductase | 2 H2O + NAD + Glucurone -> 3 H+ + NADH + D-Glucarate | cytosol | 1.2.1.3, 1.1.1.70 | NZ_CP033898_1_149869_148412 or NZ_CP033898_1_1668525_1667101 or NZ_CP033898_1_1733882_1732407 or NZ_CP033898_1_1740714_1742144 | -
4-Trimethylammoniobutanal:NAD+ 1-oxidoreductase | H2O + NAD + 4-Trimethylammoniobutanal <-> 2 H+ + NADH + gamma-butyrobetaine | cytosol | 1.2.1.47 | NZ_CP033898_1_149884_148424 or NZ_CP033898_1_1668525_1667101 or NZ_CP033898_1_1733825_1732392 or NZ_CP033898_1_1740723_1742165 | -
3,4-Dihydroxyphenylacetaldehyde:NAD+ oxidoreductase | H2O + NAD + Protocatechuatealdehyde <-> 2 H+ + NADH + Homoprotocatechuate | cytosol | 1.2.1.29 | NZ_CP033898_1_149869_148412 or NZ_CP033898_1_1668525_1667101 or NZ_CP033898_1_1733882_1732407 or NZ_CP033898_1_1740702_1742135 | -
(S)-Methylmalonate semialdehyde:NAD+ oxidoreductase | H2O + NAD + 3-Oxo-2-methylpropanoate <-> 2 H+ + NADH + Methylmalonate | cytosol | 1.2.1.3, 1.1.1.70 | NZ_CP033898_1_149869_148412 or NZ_CP033898_1_1668525_1667101 or NZ_CP033898_1_1733882_1732407 or NZ_CP033898_1_1740714_1742144 | -
Imidazole acetaldehyde:NAD+ oxidoreductase | H2O + NAD + Imidazole acetaldehyde <-> 2 H+ + NADH + 4-Imidazoleacetate | cytosol | 1.2.1.3, 1.1.1.70 | NZ_CP033898_1_149869_148412 or NZ_CP033898_1_1668525_1667101 or NZ_CP033898_1_1733882_1732407 or NZ_CP033898_1_1740714_1742144 | -
3alpha,7alpha-Dihydroxy-5beta-cholestan-26-al:NAD+ oxidoreductase | H2O + NAD + 3alpha,7alpha-Dihydroxy-5beta-cholestan-26-al <-> 2 H+ + NADH + 3alpha,7alpha-Dihydroxy-5beta-cholestanate | cytosol | 1.2.1.3, 1.1.1.70 | NZ_CP033898_1_149869_148412 or NZ_CP033898_1_1668525_1667101 or NZ_CP033898_1_1733882_1732407 or NZ_CP033898_1_1740714_1742144 | -
3,4-Dihydroxymandelaldehyde:NAD+ oxidoreductase | H2O + NAD + 3,4-Dihydroxymandelaldehyde <-> 2 H+ + NADH + Dihydroxymandelic acid | cytosol | 1.2.1.5 | NZ_CP033898_1_149869_148412 or NZ_CP033898_1_1668525_1667101 or NZ_CP033898_1_1733882_1732407 or NZ_CP033898_1_1740714_1742144 | -
3-Methoxy-4-hydroxyphenylglycolaldehyde:NAD+ oxidoreductase | H2O + NAD + 3-Methoxy-4-hydroxyphenylglycolaldehyde <-> 2 H+ + NADH + Vanillylmandelic acid | cytosol | 1.2.1.5 | NZ_CP033898_1_149869_148412 or NZ_CP033898_1_1668525_1667101 or NZ_CP033898_1_1733882_1732407 or NZ_CP033898_1_1740714_1742144 | -
5-Hydroxyindoleacetaldehyde:NAD+ oxidoreductase | H2O + NAD + 5-Hydroxyindoleacetaldehyde <-> 2 H+ + NADH + 5-Hydroxyindoleacetate | cytosol | 1.2.1.3, 1.1.1.70 | NZ_CP033898_1_149869_148412 or NZ_CP033898_1_1668525_1667101 or NZ_CP033898_1_1733882_1732407 or NZ_CP033898_1_1740714_1742144 | -
N4-Acetylaminobutanal:NAD+ oxidoreductase | H2O + NAD + N4-Acetylaminobutanal <-> 2 H+ + NADH + 4-Acetamidobutanoate | cytosol | 1.2.1.3, 1.1.1.70 | NZ_CP033898_1_149869_148412 or NZ_CP033898_1_1668525_1667101 or NZ_CP033898_1_1733882_1732407 or NZ_CP033898_1_1740714_1742144 | -
6-Oxohexanoate:NADP oxidoreductase | H2O + NADP + 6-Oxohexanoate <-> 2 H+ + NADPH + Adipate | cytosol | 1.2.1.63 | NZ_CP033898_1_149872_148388 or NZ_CP033898_1_1668525_1667101 or NZ_CP033898_1_1733882_1732407 or NZ_CP033898_1_1740693_1742147 | -
Chloroacetaldehyde:NAD+ oxidoreductase | H2O + NAD + 2-Chloroethanal <-> 2 H+ + NADH + Chloroacetic acid | cytosol | 1.2.1.3, 1.1.1.70 | NZ_CP033898_1_149869_148412 or NZ_CP033898_1_1668525_1667101 or NZ_CP033898_1_1733882_1732407 or NZ_CP033898_1_1740714_1742144 | -
Aldehyde:NAD+ oxidoreductase | H2O + NAD + Perillaldehyde <-> 2 H+ + NADH + Perillic acid | cytosol | 1.2.1.3, 1.1.1.70 | NZ_CP033898_1_149869_148412 or NZ_CP033898_1_1668525_1667101 or NZ_CP033898_1_1733882_1732407 or NZ_CP033898_1_1740714_1742144 | -
NADH:ubiquinone oxidoreductase | H+ + NADH + Q -> NAD + QH2 | cytosol | 1.6.5.9 | - | -
1-octanal dehydrogenase (NAD+) | H2O + NAD + octanal <-> 2 H+ + NADH + octanoate | cytosol | 1.2.1.3, 1.1.1.70 | NZ_CP033898_1_149869_148412 or NZ_CP033898_1_1668525_1667101 or NZ_CP033898_1_1733882_1732407 or NZ_CP033898_1_1740714_1742144 | -
fatty aldehyde dehydrogenase | H2O + NAD + 1-Octanal <-> 2 H+ + NADH + octanoate | cytosol | 1.2.1.3, 1.1.1.70 | NZ_CP033898_1_149869_148412 or NZ_CP033898_1_1668525_1667101 or NZ_CP033898_1_1733882_1732407 or NZ_CP033898_1_1740714_1742144 | -
NAD kinase (GTP) | NAD + GTP -> H+ + NADP + GDP | cytosol | 2.7.1.23 | NZ_CP033898_1_1298153_1297260 | -
NAD kinase (dATP) | NAD + dATP -> H+ + NADP + dADP | cytosol | 2.7.1.23 | NZ_CP033898_1_1298153_1297260 | -
NAD kinase (dGTP) | NAD + dGTP -> H+ + NADP + dGDP | cytosol | 2.7.1.23 | NZ_CP033898_1_1298153_1297260 | -
NAD kinase (dCTP) | NAD + dCTP -> H+ + NADP + dCDP | cytosol | 2.7.1.23 | NZ_CP033898_1_1298153_1297260 | -
NAD kinase (dTTP) | NAD + TTP -> H+ + NADP + dTDP | cytosol | 2.7.1.23 | NZ_CP033898_1_1298153_1297260 | -
3-Butyn-1-al:NAD+ oxidoreductase | H2O + NAD + 3-Butyn-1-al <-> 2 H+ + NADH + 3-Butynoate | cytosol | 1.2.1.3, 1.1.1.70 | NZ_CP033898_1_149869_148412 or NZ_CP033898_1_1668525_1667101 or NZ_CP033898_1_1733882_1732407 or NZ_CP033898_1_1740714_1742144 | -

Subsystem: mitochondrial NADPH production (yeast)